Gluconeogenesis in Polymorphum gilvum SL003B-26A1

Genome GCF_000192745.1 (Alphaproteobacteria); 4 of 6 orthologous groups present.

- PpsA, Phosphoenolpyruvate synthase/pyruvate phosphate dikinase (COG0574; EC 2.7.9.1;EC 2.7.9.2): SL003B_RS08130 (WP_013652357.1, 887 aa)
  pyruvate + phosphate + ATP = phosphoenolpyruvate + AMP + diphosphate + H(+); pyruvate + ATP + H2O = phosphoenolpyruvate + AMP + phosphate + 2 H(+)
- PckA, Phosphoenolpyruvate carboxykinase, ATP-dependent (COG1866; EC 4.1.1.49): SL003B_RS21230 (WP_013654923.1, 536 aa)
  oxaloacetate + ATP = phosphoenolpyruvate + ADP + CO2
- Fbp, Fructose-1,6-bisphosphatase (COG0158; EC 3.1.3.11): SL003B_RS05015 (WP_013651739.1, 354 aa)
  beta-D-fructose 1,6-bisphosphate + H2O = beta-D-fructose 6-phosphate + phosphate
- SuhB, Archaeal fructose-1,6-bisphosphatase (COG0483; EC 3.1.3.11): SL003B_RS04350 (WP_013651604.1, 263 aa), SL003B_RS04555 (WP_013651647.1, 264 aa), SL003B_RS16095 (WP_013653921.1, 292 aa), SL003B_RS17215 (WP_013654143.1, 268 aa)
  beta-D-fructose 1,6-bisphosphate + H2O = beta-D-fructose 6-phosphate + phosphate
Not found in this genome: PckG (COG1274), FbpC (COG3855)
